Organism: Corallococcus interemptor. Proteins placed by automatic annotation (unreviewed entries).

Sub-pathway: IMP from 5-formamido-1-(5-phospho-D-ribosyl)imidazole-4-carboxamide
Step 1 of 1: IMP cyclohydrolase (EC 3.5.4.10); phosphoribosylaminoimidazolecarboxamide formyltransferase (EC 2.1.2.3). Genes: purH (D7X96_20490, A0A3A8QE84)
  IMP + H2O = 5-formamido-1-(5-phospho-D-ribosyl)imidazole-4-carboxamide [RHEA:18445]
  (6R)-10-formyltetrahydrofolate + 5-amino-1-(5-phospho-beta-D-ribosyl)imidazole-4-carboxamide = 5-formamido-1-(5-phospho-D-ribosyl)imidazole-4-carboxamide + (6S)-5,6,7,8-tetrahydrofolate [RHEA:22192]

Sub-pathway: N(1)-(5-phospho-D-ribosyl)glycinamide from 5-phospho-alpha-D-ribose 1-diphosphate
Step 1 of 2: amidophosphoribosyltransferase (EC 2.4.2.14). Genes: purF (D7X96_27830, A0A3A8Q5N8)
  5-phospho-beta-D-ribosylamine + L-glutamate + diphosphate = 5-phospho-alpha-D-ribose 1-diphosphate + L-glutamine + H2O [RHEA:14905]
Step 2 of 2: phosphoribosylamine--glycine ligase (EC 6.3.4.13). Genes: purD (D7X96_20480, A0A3A8QH59)
  5-phospho-beta-D-ribosylamine + glycine + ATP = N(1)-(5-phospho-beta-D-ribosyl)glycinamide + ADP + phosphate + H(+) [RHEA:17453]

Sub-pathway: N(2)-formyl-N(1)-(5-phospho-D-ribosyl)glycinamide from N(1)-(5-phospho-D-ribosyl)glycinamide (10-formyl THF route)
Step 1 of 1: phosphoribosylglycinamide formyltransferase 1 (EC 2.1.2.2). Genes: purN (D7X96_01380, A0A3A8R1E6)
  N(1)-(5-phospho-beta-D-ribosyl)glycinamide + (6R)-10-formyltetrahydrofolate = N(2)-formyl-N(1)-(5-phospho-beta-D-ribosyl)glycinamide + (6S)-5,6,7,8-tetrahydrofolate + H(+) [RHEA:15053]

Sub-pathway: 5-amino-1-(5-phospho-D-ribosyl)imidazole from N(2)-formyl-N(1)-(5-phospho-D-ribosyl)glycinamide
Step 1 of 2: phosphoribosylformylglycinamidine synthase (EC 6.3.5.3). Genes: purL (D7X96_11600, A0A3A8R544)
  N(2)-formyl-N(1)-(5-phospho-beta-D-ribosyl)glycinamide + L-glutamine + ATP + H2O = 2-formamido-N(1)-(5-O-phospho-beta-D-ribosyl)acetamidine + L-glutamate + ADP + phosphate + H(+) [RHEA:17129]
Step 2 of 2: phosphoribosylformylglycinamidine cyclo-ligase (EC 6.3.3.1). Genes: purM (D7X96_01385, A0A3A8QYG2)
  2-formamido-N(1)-(5-O-phospho-beta-D-ribosyl)acetamidine + ATP = 5-amino-1-(5-phospho-beta-D-ribosyl)imidazole + ADP + phosphate + H(+) [RHEA:23032]

Sub-pathway: 5-amino-1-(5-phospho-D-ribosyl)imidazole-4-carboxylate from 5-amino-1-(5-phospho-D-ribosyl)imidazole (N5-CAIR route)
Step 1 of 2: 5-(carboxyamino)imidazole ribonucleotide synthase (EC 6.3.4.18). Genes: purK (D7X96_30625, A0A3A8PZP9)
  5-amino-1-(5-phospho-beta-D-ribosyl)imidazole + hydrogencarbonate + ATP = 5-carboxyamino-1-(5-phospho-D-ribosyl)imidazole + ADP + phosphate + 2 H(+) [RHEA:19317]
Step 2 of 2: 5-(carboxyamino)imidazole ribonucleotide mutase (EC 5.4.99.18). Genes: purE (D7X96_30620, A0A3A8PZS5)
  5-carboxyamino-1-(5-phospho-D-ribosyl)imidazole + H(+) = 5-amino-1-(5-phospho-D-ribosyl)imidazole-4-carboxylate [RHEA:13193]

Sub-pathway: 5-amino-1-(5-phospho-D-ribosyl)imidazole-4-carboxamide from 5-amino-1-(5-phospho-D-ribosyl)imidazole-4-carboxylate
Step 1 of 2: phosphoribosylaminoimidazolesuccinocarboxamide synthase (EC 6.3.2.6). Genes: purC (D7X96_19445, A0A3A8QRB4)
  5-amino-1-(5-phospho-D-ribosyl)imidazole-4-carboxylate + L-aspartate + ATP = (2S)-2-[5-amino-1-(5-phospho-beta-D-ribosyl)imidazole-4-carboxamido]succinate + ADP + phosphate + 2 H(+) [RHEA:22628]
Step 2 of 2: adenylosuccinate lyase (EC 4.3.2.2). Genes: D7X96_19440 (A0A3A8QI69)
  (2S)-2-[5-amino-1-(5-phospho-beta-D-ribosyl)imidazole-4-carboxamido]succinate = 5-amino-1-(5-phospho-beta-D-ribosyl)imidazole-4-carboxamide + fumarate [RHEA:23920]
  N(6)-(1,2-dicarboxyethyl)-AMP = fumarate + AMP [RHEA:16853]

Sub-pathway: formate from 10-formyl-5,6,7,8-tetrahydrofolate
Step 1 of 1: formyltetrahydrofolate deformylase (EC 3.5.1.10). Genes: purU (D7X96_23775, A0A3A8QKL7)
  (6R)-10-formyltetrahydrofolate + H2O = (6S)-5,6,7,8-tetrahydrofolate + formate + H(+) [RHEA:19833]

Pathway: IMP biosynthesis via de novo pathway (purine metabolism) in Corallococcus interemptor.
